Pathway: Porphyrin metabolism - Cutaneotrichosporon cavernicola
KEGG pathway ccac00860
Organism: Cutaneotrichosporon cavernicola (Eukaryotes > Fungi > Basidiomycetes > Tremellomycetes)
Projected from a reference pathway through KEGG orthologs, so not all of it need apply to this organism.
Class: Metabolism > Metabolism of cofactors and vitamins

[Heme biosynthesis, animals and fungi, glycine => heme (module M00868, complete in this genome)]
Step 1: Glycine => 5-Aminolevulinate. Succinyl-CoA + Glycine <=> 5-Aminolevulinate + CoA + CO2 (R00830, EC 2.3.1.37). Catalysed by 5-aminolevulinate synthase: HEM1 (CcaHIS019_0209080).
Step 2: 5-Aminolevulinate => Porphobilinogen. 2 5-Aminolevulinate <=> Porphobilinogen + 2 H2O (R00036, EC 4.2.1.24). Catalysed by porphobilinogen synthase: HEM2 (CcaHIS019_0509660).
Step 3: Porphobilinogen => Hydroxymethylbilane. 4 Porphobilinogen + H2O <=> Hydroxymethylbilane + 4 Ammonia (R00084, EC 2.5.1.61). Catalysed by hydroxymethylbilane synthase: HEM3 (CcaHIS019_0407820).
Step 4: Hydroxymethylbilane => Uroporphyrinogen III. Hydroxymethylbilane <=> Uroporphyrinogen III + H2O (R03165, EC 4.2.1.75). Catalysed by uroporphyrinogen-III synthase: HEM4 (CcaHIS019_0112350).
Step 5: Uroporphyrinogen III => Coproporphyrinogen III. Uroporphyrinogen III <=> Coproporphyrinogen III + 4 CO2 (R03197, EC 4.1.1.37). Catalysed by uroporphyrinogen decarboxylase: HEM12 (CcaHIS019_0507140).
Step 6: Coproporphyrinogen III => Protoporphyrinogen IX. Coproporphyrinogen III + Oxygen <=> Protoporphyrinogen IX + 2 CO2 + 2 H2O (R03220, EC 1.3.3.3). Catalysed by coproporphyrinogen III oxidase: HEM13 (CcaHIS019_0111020).
Step 7: Protoporphyrinogen IX => Protoporphyrin. Protoporphyrinogen IX + 3 Oxygen <=> Protoporphyrin + 3 Hydrogen peroxide (R03222, EC 1.3.3.4). Catalysed by protoporphyrinogen/coproporphyrinogen III oxidase: HEM14 (CcaHIS019_0505540).
Step 8: Protoporphyrin => Heme. Protoporphyrin + Fe2+ <=> Heme + 2 H+ (R00310, EC 4.98.1.1). Catalysed by protoporphyrin/coproporphyrin ferrochelatase: HEM15 (CcaHIS019_0703330).

[Heme biosynthesis, plants and bacteria, glutamate => heme (module M00121, partly present)]
Step 1: L-Glutamate => L-Glutamyl-tRNA(Glu). tRNA(Glu) + L-Glutamate + ATP <=> L-Glutamyl-tRNA(Glu) + Diphosphate + AMP (R05578, EC 6.1.1.17). Catalysed by glutamyl-tRNA synthetase: MSE1 (CcaHIS019_0104030), CcaverHIS019_0501420 (CcaHIS019_0501420), GUS1 (CcaHIS019_0503280).
Step 2: L-Glutamyl-tRNA(Glu) => (S)-4-Amino-5-oxopentanoate. Reaction R04109. No gene is listed for this step.
Step 3: (S)-4-Amino-5-oxopentanoate => 5-Aminolevulinate. 5-Aminolevulinate <=> (S)-4-Amino-5-oxopentanoate (R02272, EC 5.4.3.8). Catalysed by glutamate-1-semialdehyde 2,1-aminomutase: CcaverHIS019_0702120 (CcaHIS019_0702120).
Step 4: 5-Aminolevulinate => Porphobilinogen. Reaction R00036 (HEM2), as in step 2 of module M00868.
Step 5: Porphobilinogen => Hydroxymethylbilane. Reaction R00084 (HEM3), as in step 3 of module M00868.
Step 6: Hydroxymethylbilane => Uroporphyrinogen III. Reaction R03165 (HEM4), as in step 4 of module M00868.
Step 7: Uroporphyrinogen III => Coproporphyrinogen III. Reaction R03197 (HEM12), as in step 5 of module M00868.
Step 8: Coproporphyrinogen III => Protoporphyrinogen IX. Reaction R03220 (HEM13), as in step 6 of module M00868.
Step 9: Protoporphyrinogen IX => Protoporphyrin. Reaction R03222 (HEM14), as in step 7 of module M00868.
Step 10: Protoporphyrin => Heme. Reaction R00310 (HEM15), as in step 8 of module M00868.

[Siroheme biosynthesis, glutamyl-tRNA => siroheme (module M00846, partly present)]
Step 1: L-Glutamyl-tRNA(Glu) => (S)-4-Amino-5-oxopentanoate. Reaction R04109. No gene is listed for this step.
Step 2: (S)-4-Amino-5-oxopentanoate => 5-Aminolevulinate. Reaction R02272 (CcaverHIS019_0702120), as in step 3 of module M00121.
Step 3: 5-Aminolevulinate => Porphobilinogen. Reaction R00036 (HEM2), as in step 2 of module M00868.
Step 4: Porphobilinogen => Hydroxymethylbilane. Reaction R00084 (HEM3), as in step 3 of module M00868.
Step 5: Hydroxymethylbilane => Uroporphyrinogen III. Reaction R03165 (HEM4), as in step 4 of module M00868.
Step 6: Uroporphyrinogen III => Precorrin 2. 2 S-Adenosyl-L-methionine + Uroporphyrinogen III <=> 2 S-Adenosyl-L-homocysteine + Precorrin 2 (R03194, EC 2.1.1.107). Catalysed by uroporphyrin-III C-methyltransferase: MET1 (CcaHIS019_0204950).
Step 7: Precorrin 2 => Sirohydrochlorin. Precorrin 2 + NAD+ <=> Sirohydrochlorin + NADH + H+ (R03947, EC 1.3.1.76). Catalysed by precorrin-2 dehydrogenase / sirohydrochlorin ferrochelatase: MET8 (CcaHIS019_0211480).
Step 8: Sirohydrochlorin => Siroheme. Siroheme + 2 H+ <=> Fe2+ + Sirohydrochlorin (R02864, EC 4.99.1.4). Catalysed by precorrin-2 dehydrogenase / sirohydrochlorin ferrochelatase: MET8.

[Heme biosynthesis, bacteria, glutamyl-tRNA => coproporphyrin III => heme (module M00926, partly present)]
Step 1: L-Glutamyl-tRNA(Glu) => (S)-4-Amino-5-oxopentanoate. Reaction R04109. No gene is listed for this step.
Step 2: (S)-4-Amino-5-oxopentanoate => 5-Aminolevulinate. Reaction R02272 (CcaverHIS019_0702120), as in step 3 of module M00121.
Step 3: 5-Aminolevulinate => Porphobilinogen. Reaction R00036 (HEM2), as in step 2 of module M00868.
Step 4: Porphobilinogen => Hydroxymethylbilane. Reaction R00084 (HEM3), as in step 3 of module M00868.
Step 5: Hydroxymethylbilane => Uroporphyrinogen III. Reaction R03165 (HEM4), as in step 4 of module M00868.
Step 6: Uroporphyrinogen III => Coproporphyrinogen III. Reaction R03197 (HEM12), as in step 5 of module M00868.
Step 7: Coproporphyrinogen III => Coproporphyrin III. Coproporphyrinogen III + 3 Oxygen <=> Coproporphyrin III + 3 Hydrogen peroxide (R04178, EC 1.3.3.15). Catalysed by protoporphyrinogen/coproporphyrinogen III oxidase: HEM14.
Step 8: Coproporphyrin III => Fe-coproporphyrin III. Fe-coproporphyrin III + 2 H+ <=> Coproporphyrin III + Fe2+ (R11329, EC 4.99.1.9). Catalysed by protoporphyrin/coproporphyrin ferrochelatase: HEM15.
Step 9: Fe-coproporphyrin III => Heme. Reaction R11522. No gene is listed for this step.

[Further reactions]
  Uroporphyrinogen I => Coproporphyrinogen I. Uroporphyrinogen I <=> Coproporphyrinogen I + 4 CO2 (R04972, EC 4.1.1.37). Catalysed by uroporphyrinogen decarboxylase: HEM12.
  Fe2+ => Fe3+. Oxygen + 4 Fe2+ + 4 H+ <=> 4 Fe3+ + 2 H2O (R00078, EC 1.16.3.1). Catalysed by frataxin: YFH1 (CcaHIS019_0202330).
  Heme => Cytochrome c. Cytochrome c <=> Apocytochrome c + Heme (R02480, EC 4.4.1.17). Catalysed by cytochrome c heme-lyase: CYT2 (CcaHIS019_0407150), CYC3 (CcaHIS019_0502990).
  Heme O => Heme A. Heme O + H2O + 2 Acceptor <=> Heme A + 2 Reduced acceptor (R07412, EC 1.17.99.9). Catalysed by heme a synthase: AFG2 (CcaHIS019_0201360).
  Heme => Biliverdin + Fe2+. Heme + 6 Reduced ferredoxin + 3 Oxygen + 6 H+ <=> Biliverdin + Fe2+ + CO + 6 Oxidized ferredoxin + 3 H2O (R11579, EC 1.14.15.20). Catalysed by heme oxygenase (biliverdin-producing, ferredoxin): CcaverHIS019_0202420 (CcaHIS019_0202420).

[Modules complete in this genome]
  Heme biosynthesis, animals and fungi, glycine => heme (M00868)
